Beta-alanine biosynthesis in Anopheles christyi

Class: Amino-acid biosynthesis. Proteins placed by automatic annotation (unreviewed entries).

Member: dihydropyrimidine dehydrogenase (NADP(+)) (EC 1.3.1.2). Genes: ACHR007498 (A0A182K9R1)
  5,6-dihydrouracil + NADP(+) = uracil + NADPH + H(+) [RHEA:18093]
